EDN1
Organism: Macaca mulatta

Receptors in cell-cell communication lists:
EDNRA: listed by ConnectomeDB2025; inferred from the human pair; PMID 10770212, 7647976, 9082970
EDNRB: listed by ConnectomeDB2025; inferred from the human pair; PMID 12972292, 1713452, 2175397, 7524189